B3GNT7: predicted functional interactions
Reactome functional interaction network. Organism: Homo sapiens.

B3GNT7 has a predicted functional interaction (classifier score) with B4GALT5 (0.91).